Organism: Veillonella dispar ATCC 17748
Category: Metabolite Pathway / Metabolic
Propagated by homology from SMP0290493

## Summary
The salAR operon in Acinetobacter sp. strain ADP1 is a sophisticated regulatory unit that plays a crucial role in the catabolism of salicylate, a compound that can originate from sources such as ethyl salicylate. When the concentration of salicylate in the environment reaches a high level, it acts as an inducer for the regulatory protein SalR. Upon its activation, SalR binds to the promoter region of the salAR operon, initiating the transcription of its genes. This process primarily enhances the expression of salA, which encodes salicylate hydroxylase. This enzyme catalyzes the conversion of salicylate into catechol, an important metabolic intermediate. Once produced, catechol is further processed by the catBCIJFD operon, which is integral to the subsequent degradation pathway. This operon facilitates the transformation of catechol into 3-Oxoadipate , which is then broken down into succinate. Succinate is a pivotal component that enters the tricarboxylic acid (TCA) cycle, thereby contributing to the organism’s energy production. Through this metabolic route, Acinetobacter sp. strain ADP1 not only efficiently utilizes salicylate and its derivatives as carbon sources but also integrates the breakdown products into its broader energy-generating pathways. This seamless transition from salicylate to catechol and subsequently to succinate underscores the intricacy and efficiency of metabolic regulation in responses to environmental cues, illustrating the organism's ability to adapt to diverse substrates and optimize its energy yield.

## Compounds and other labels in the diagram
Catechol; NAD; NADH; Phosphate; Promoter; Protein; Salicylic acid

Pathway: Catabolism of salicylate esters (SalAR Operon activation) (SMP0539074)